Protein biosynthesis > ribosome biogenesis > large ribosomal subunit (LSU) > LSU processome > pre-60S ribosomal subunit nuclear assembly > assembly factor (RPF1)
Lupinus albus, MapMan bin assignment (PLAZA 5.0)

Identifier: 17.1.2.2.1.4
Parent bin: Protein biosynthesis > ribosome biogenesis > large ribosomal subunit (LSU) > LSU processome > pre-60S ribosomal subunit nuclear assembly

Genes assigned to this bin (1):
- Lalb_Chr10g0100971
